FoxO signaling pathway - Drosophila erecta
KEGG pathway der04068
Organism: Drosophila erecta (Eukaryotes > Animals > Insects > Diptera)
Projected from a reference pathway through KEGG orthologs, so not all of it need apply to this organism.
Class: Environmental Information Processing > Signal transduction

The forkhead box O (FOXO) family of transcription factors regulates the expression of genes in cellular physiological events including apoptosis, cell-cycle control, glucose metabolism, oxidative stress resistance, and longevity. A central regulatory mechanism of FOXO proteins is phosphorylation by the serine-threonine kinase Akt/protein kinase B (Akt/PKB), downstream of phosphatidylinositol 3-kinase (PI3K), in response to insulin or several growth factors. Phosphorylation at three conserved residues results in the export of FOXO proteins from the nucleus to the cytoplasm, thereby decreasing expression of FOXO target genes. In contrast, the stress-activated c-Jun N-terminal kinase (JNK) and the energy sensing AMP-activated protein kinase (AMPK), upon oxidative and nutrient stress stimuli phosphorylate and activate FoxOs. Aside from PKB, JNK and AMPK, FOXOs are regulated by multiple players through several post-translational modifications, including phosphorylation, but also acetylation, methylation and ubiquitylation.

## Interactions and regulation (reference wiring, genes placed by orthology)
* babo activates Smox.
* ADP activates Lkb1.
* Lkb1 activates AMPKalpha/alc/SNF4Agamma and foxo by phosphorylation.
* AMPKalpha/alc/SNF4Agamma activates foxo by phosphorylation.
* AMP activates Lkb1.
* Med activates Smox.
* bsk activates foxo by phosphorylation.
* nmo inhibits foxo by phosphorylation.
* Ilp6 activates 6553414 [IGF1R].
* 6553414 [IGF1R] activates chico.
* chico activates Pi3K92E/Pi3K21B.
* Pi3K92E/Pi3K21B activates Phosphatidylinositol-3,4,5-trisphosphate.
* Phosphatidylinositol-3,4,5-trisphosphate activates Pdk1.
* Pdk1 activates IKKbeta and Akt by phosphorylation.
* Akt activates IKKbeta by phosphorylation.
* Akt inhibits foxo by phosphorylation.
* IKKbeta inhibits foxo by phosphorylation.
* IKKbeta inhibits Pten.
* Pten inhibits Phosphatidylinositol-3,4,5-trisphosphate by dephosphorylation.
* homer indirectly activates Pi3K92E/Pi3K21B.
* dco activates foxo by phosphorylation.
* p38b/p38a/6554972 [P38] activates foxo by phosphorylation.
* Cdk2 inhibits foxo by phosphorylation.
* Art2 group (Art2, Art1, Art6, Art9) activates foxo by methylation.
* Usp7 inhibits foxo.
* foxo induces expression of CycB/CycB3, 6550709 [CCND2], CycG, polo/SAK, Gadd45, BNIP3, Atg12, Atg8a/6552119 [GABARAP], 6546065 [katE]/6543197 [katE], Sod2, tefu, Pepck2/Pepck1, G6P and 6544366 [FBXO25_32].
* Egfr activates drk.
* drk activates Sos.
* Sos activates Ras85D.
* Ras85D activates 6555595 [BRAF].
* 6555595 [BRAF] activates Dsor1 by phosphorylation.
* Dsor1 activates rl by phosphorylation.
* rl inhibits foxo by phosphorylation.

## Genes
* babo (6540765): TGF-beta receptor type-1 isoform X1 [K04674; EC 2.7.11.30]
* Med (6554734): mothers against decapentaplegic homolog 4 isoform X1 [K04501]
* Smox (6550310): mothers against decapentaplegic homolog 3 [K23605]
* Lkb1 (6553426): serine/threonine-protein kinase stk11 [K07298; EC 2.7.11.1]
* AMPKalpha (6555730): 5'-AMP-activated protein kinase catalytic subunit alpha-2 [K07198; EC 2.7.11.31]
* alc (6541042): 5'-AMP-activated protein kinase subunit beta-1 [K07199]
* SNF4Agamma (6553541): uncharacterized protein LOC6553541 isoform X3 [K07200]
* nmo (6544158): serine/threonine-protein kinase NLK isoform X1 [K04468; EC 2.7.11.24]
* Skp2 (6552112): S-phase kinase-associated protein 2 [K03875]
* nej (6551725): histone acetyltransferase p300 isoform X2 [K04498; EC 2.3.1.48]
* Sirt1 (6541429): NAD-dependent histone deacetylase sirtuin-1 [K11411; EC 2.3.1.286]
* Usp7 (6551297): ubiquitin carboxyl-terminal hydrolase 7 [K11838; EC 3.4.19.12]
* bsk (6543257): stress-activated protein kinase JNK [K04440; EC 2.7.11.24]
* Ilp6 (6555537): probable insulin-like peptide 6 [K05459]
* 6553414: insulin-like receptor [K05087; EC 2.7.10.1]
* 6546022: probable insulin-like peptide 5 [K04526]
* Ilp2 (6546017): probable insulin-like peptide 2 [K04526]
* Ilp1 (6546016): probable insulin-like peptide 1 [K04526]
* Ilp3 (6546018): probable insulin-like peptide 3 [K04526]
* Ilp4 (6546019): probable insulin-like peptide 4 [K04526]
* chico (6542588): insulin receptor substrate 1 [K16172]
* Pi3K92E (6553598): phosphatidylinositol 4,5-bisphosphate 3-kinase catalytic subunit delta isoform [K00922; EC 2.7.1.153]
* Pi3K21B (6543312): phosphatidylinositol 3-kinase regulatory subunit gamma [K02649]
* Pdk1 (6544057): 3-phosphoinositide-dependent protein kinase 1 isoform X1 [K06276; EC 2.7.11.1]
* IKKbeta (6553147): inhibitor of nuclear factor kappa-B kinase subunit beta [K07209; EC 2.7.11.10]
* Pten (6541174): phosphatidylinositol 3,4,5-trisphosphate 3-phosphatase and dual-specificity protein phosphatase PTEN isoform X2 [K01110; EC 3.1.3.16, 3.1.3.48, 3.1.3.67]
* Akt (6553218): RAC serine/threonine-protein kinase [K04456; EC 2.7.11.1]
* foxo (6552842): forkhead box protein O [K09408]
* homer (6542617): LOW QUALITY PROTEIN: homer protein homolog 2 [K15010]
* dco (6554918): discs overgrown protein kinase [K08960; EC 2.7.11.1]
* Egfr (6548211): epidermal growth factor receptor [K04361; EC 2.7.10.1]
* drk (6549549): protein enhancer of sevenless 2B [K04364]
* Sos (6542322): protein son of sevenless [K03099]
* Ras85D (6551803): ras-like protein 1 [K07827]
* 6555595: raf homolog serine/threonine-protein kinase Raf [K04365; EC 2.7.11.1]
* Dsor1 (6549818): dual specificity mitogen-activated protein kinase kinase dSOR1 isoform X1 [K04368; EC 2.7.12.2]
* rl (6543275): mitogen-activated protein kinase ERK-A isoform X1 [K04371; EC 2.7.11.24]
* p38b (6543162): mitogen-activated protein kinase p38b [K04441; EC 2.7.11.24]
* 6554972: putative mitogen-activated protein kinase 14C [K04441; EC 2.7.11.24]
* p38a (6554971): mitogen-activated protein kinase p38a [K04441; EC 2.7.11.24]
* Cdk2 (6553444): cyclin-dependent kinase 2 [K02206; EC 2.7.11.22]
* Art2 (6542388): protein arginine N-methyltransferase 8 [K11434; EC 2.1.1.319]
* Art1 (6551773): protein arginine N-methyltransferase 1-B [K11434; EC 2.1.1.319]
* Art6 (6553384): protein arginine N-methyltransferase 1 [K11434; EC 2.1.1.319]
* Art9 (6553385): probable protein arginine N-methyltransferase 1.2 [K11434; EC 2.1.1.319]
* slp2 (6541165): fork head domain transcription factor slp2 [K09385]
* fd19B (6550401): fork head domain transcription factor slp1 [K09385]
* slp1 (6541152): fork head domain transcription factor slp1 [K09385]
* CycB (6547341): G2/mitotic-specific cyclin-B isoform X1 [K21770]
* CycB3 (6554157): G2/mitotic-specific cyclin-B3 [K21771]
* 6550709: G1/S-specific cyclin-D2 [K10151]
* CycG (6554735): cyclin G [K10146]
* polo (6545229): serine/threonine-protein kinase polo [K06631; EC 2.7.11.21]
* SAK (6543822): serine/threonine-protein kinase PLK4 [K08863; EC 2.7.11.21]
* Gadd45 (6543155): growth arrest and DNA damage-inducible protein GADD45 gamma [K04402]
* BNIP3 (6546055): BCL2/adenovirus E1B 19 kDa protein-interacting protein 3 isoform X1 [K15464]
* Atg12 (6544792): autophagy protein 12-like [K08336]
* Atg8a (6551398): gamma-aminobutyric acid receptor-associated protein [K08341]
* 6552119: gamma-aminobutyric acid receptor-associated protein [K08341]
* 6546065: catalase [K03781; EC 1.11.1.6]
* 6543197: catalase [K03781; EC 1.11.1.6]
* Sod2 (6548498): superoxide dismutase [Mn], mitochondrial [K04564; EC 1.15.1.1]
* tefu (6553109): serine/threonine-protein kinase ATM [K04728; EC 2.7.11.1]
* Pepck2 (6546935): phosphoenolpyruvate carboxykinase [GTP] isoform X1 [K01596; EC 4.1.1.32]
* Pepck1 (6546936): phosphoenolpyruvate carboxykinase [GTP] [K01596; EC 4.1.1.32]
* G6P (6542287): glucose-6-phosphatase 2 [K01084; EC 3.1.3.9]
* 6544366: F-box only protein 32 [K10305]
